Selenocysteinyl-tRNA(Sec) biosynthesis in Halopseudomonas pachastrellae

Class: Aminoacyl-tRNA biosynthesis. Proteins placed by automatic annotation (unreviewed entries).

Sub-pathway: L-seryl-tRNA(Sec) from L-serine and tRNA(Sec)
Step 1 of 1: serine--tRNA ligase (EC 6.1.1.11). Genes: serS (BXT89_11365, A0A1S8DE08)
  tRNA(Ser) + L-serine + ATP = L-seryl-tRNA(Ser) + AMP + diphosphate + H(+) [RHEA:12292]
  tRNA(Sec) + L-serine + ATP = L-seryl-tRNA(Sec) + AMP + diphosphate + H(+) [RHEA:42580]

Sub-pathway: selenocysteinyl-tRNA(Sec) from L-seryl-tRNA(Sec) (bacterial route)
Step 1 of 1: L-seryl-tRNA(Sec) selenium transferase (EC 2.9.1.1). Genes: selA (BXT89_03355, A0A1S8DIN3)
  L-seryl-tRNA(Sec) + selenophosphate + H(+) = L-selenocysteinyl-tRNA(Sec) + phosphate [RHEA:22728]
